One subsystem of Gut microbiome atlas model msp_1183, a genome-scale metabolic model of unclassified Lachnoclostridium (metagenomic species pangenome msp_1183): 13 reactions.
The model file names no subsystems; reactions are grouped by the subsystem or pathway that their identifiers have in BiGG, VMH, KEGG or MetaCyc, so a group may be only a fragment of its pathway.

reaction | equation | compartment | EC | gene rule | PMID
beta-D-Glucoside glucohydrolase | H2O + CELB -> 2 beta-D-Glucose | cytosol | 3.2.1.21 | - | -
1,4-beta-D-Glucan glucohydrolase | H2O + CELB -> 2 D-Glucose | cytosol | 3.2.1.74, 3.2.1.21 | - | -
Amylomaltase (maltotriose) | Maltose + Amylotriose <-> D-Glucose + Maltotetraose | cytosol | 2.4.1.25 | - | -
Amylomaltase (maltotetraose) | Maltose + Maltotetraose <-> D-Glucose + Maltopentaose | cytosol | 2.4.1.25 | - | -
Amylomaltase (maltopentaose) | Maltose + Maltopentaose <-> D-Glucose + Maltohexaose | cytosol | 2.4.1.25 | - | -
alpha,alpha-Trehalose-6-phosphate phosphoglucohydrolase | H2O + Trehalose 6-phosphate -> D-Glucose + D-glucose-6-phosphate | cytosol | 3.2.1.122, 3.2.1.93 | - | -
beta-D-Glucose 1-phosphate 1,6-phosphomutase | beta-D-Glucose 1-phosphate <-> beta-D-Glucose 6-phosphate | cytosol | 5.4.2.6 | - | -
1,4-alpha-D-Glucan:orthophosphate alpha-D-glucosyltransferase | Phosphate + H+ + Starch <-> Glucose-1-phosphate + Amylose | cytosol | 2.4.1.1 | - | -
ATP:alpha-D-glucose-1-phosphate adenyltransferase | ATP + Glucose-1-phosphate <-> PPi + ADPglucose | cytosol | 2.7.7.27 | - | -
CTP:D-glucose-1-phosphate cytidylyltransferase | CTP + Glucose-1-phosphate <-> PPi + CDP-glucose | cytosol | 2.7.7.33 | - | -
Cyclomaltodextrin dextrin-hydrolase (decyclizing) | H2O + Cyclomaltodextrin -> Maltodextrin | cytosol | 3.2.1.54 | - | -
D-Glucoside glucohydrolase | H2O + D-Glucoside -> D-Glucose + ROH | cytosol | 3.2.1.21 | - | -
1,4-alpha-D-Glucan maltohydrolase | Starch -> 4 D-Glucose + Maltose | cytosol | 3.2.1.2 | - | -

Subsystem: Starch and sucrose metabolism